Pyruvate metabolism in Streptomyces lydicus 103
Subsystem of EMBL GEMs Streptomyces lydicus 103, a genome-scale metabolic model of Streptomyces lydicus 103. It holds 13 reactions and 16 genes.
The model file names no subsystems; reactions are grouped by the subsystem or pathway that their identifiers have in BiGG, VMH, KEGG or MetaCyc, so a group may be only a fragment of its pathway.

reaction | equation | compartment | EC | gene rule | PMID
Acetate kinase | Acetate + ATP ⇌ Acetyl phosphate + ADP | cytosol | 2.7.2.15 | WP_069571901.1 or WP_079145533.1 | -
Phosphotransacetylase | Acetyl-CoA + Phosphate ⇌ Acetyl phosphate + CoA | cytosol | 2.3.1.8 | WP_069571899.1 | -
Acetyl-CoA synthetase | Acetate + ATP + CoA → Acetyl-CoA + AMP + Diphosphate | cytosol | 6.2.1.1 | WP_069569127.1 or WP_069574357.1 | -
Acetaldehyde dehydrogenase (acetylating) | Acetaldehyde + CoA + NAD+ ⇌ Acetyl-CoA + H+ + NADH | cytosol | 1.2.1.10 | WP_069571168.1 | -
Aldose reductase (acetol) | Acetol + H+ + NADPH → (S)-Propane-1,2-diol + NADP+ | cytosol | - | - | -
D-Lactaldehyde NAD+ oxidoreductase (glutathione-formylating) | Reduced glutathione + D-Lactaldehyde + NAD+ ⇌ H+ + (R)-S-Lactoylglutathione + NADH | cytosol | - | WP_069567118.1 | -
D-lactate dehydrogenase | D-Lactate + NAD+ ⇌ H+ + NADH + Pyruvate | cytosol | 1.1.1.28 | WP_069573542.1 | -
Pyruvate flavodoxin oxidoreductase | CoA + H+ + Pyruvate + Flavodoxin (oxidized) - obsolete → Acetyl-CoA + CO2 + Flavodoxin (reduced) - obsolete | cytosol | 1.2.7.-, 1.2.7.1 | BXT88_RS08370 [WP_033269967_1] and WP_079145623.1 | -
Pyruvate decarboxylase | H+ + Pyruvate → Acetaldehyde + CO2 | cytosol | 4.1.1.1 | WP_069568650.1 or WP_069570643.1 | -
Alcohol dehydrogenase  reverse rxn  acetaldehyde   ethanol | Acetaldehyde + H+ + NADH → Ethanol + NAD+ | cytosol | 1.1.1.71 | WP_069569695.1 or WP_099055541.1 | -
Alcohol dehydrogenase (ethanol) | Ethanol + NAD+ ⇌ Acetaldehyde + H+ + NADH | cytosol | 1.1.1.71 | WP_069567118.1 or WP_069568650.1 or WP_099055541.1 | -
L LACD | L-Lactate + 2 Ferricytochrome c → Pyruvate + 2 Ferrocytochrome c C42H53FeN8O6S2 | cytosol | - | WP_069570691.1 | -
Oxaloacetate decarboxylase | H+ + Oxaloacetate → CO2 + Pyruvate | cytosol | 4.1.1.3 | WP_069567999.1 | -

Genes: WP_069571168.1, WP_069571901.1, WP_079145533.1, WP_069569127.1, WP_069574357.1, WP_069569695.1, WP_099055541.1, WP_069567118.1, WP_069568650.1, WP_069573542.1, WP_069570691.1, WP_069567999.1, BXT88_RS08370, WP_079145623.1, WP_069571899.1, WP_069570643.1